Organism: Caballeronia sordidicola. Proteins placed by automatic annotation (unreviewed entries).

Member: glycerol-3-phosphate dehydrogenase [NAD(P)(+)] (EC 1.1.1.94); glycerol-3-phosphate dehydrogenase (NAD(+)) (EC 1.1.1.8). Genes: gpsA (AWB64_00809, A0A158F5Q8), gpsA (BSU04_39385, A0A226WPA4), gpsA (PAMC26510_37100, A0A242M3T3)
  sn-glycerol 3-phosphate + NAD(+) = dihydroxyacetone phosphate + NADH + H(+) [RHEA:11092]
  sn-glycerol 3-phosphate + NADP(+) = dihydroxyacetone phosphate + NADPH + H(+) [RHEA:11096]

Pathway: glycerophospholipid metabolism (membrane lipid metabolism) in Caballeronia sordidicola.
